Wnt signaling pathway - Pleurodeles waltl (Iberian ribbed newt)
KEGG pathway pwl04310
Organism: Pleurodeles waltl (Iberian ribbed newt) (Eukaryotes > Animals > Amphibians > Caudata)
Genes are placed on KEGG's reference pathway by orthology. The organism may not use every step.
Class: Environmental Information Processing > Signal transduction

Wnt proteins are secreted morphogens that are required for basic developmental processes, such as cell-fate specification, progenitor-cell proliferation and the control of asymmetric cell division, in many different species and organs. There are at least three different Wnt pathways: the canonical pathway, the planar cell polarity (PCP) pathway and the Wnt/Ca2+ pathway. In the canonical Wnt pathway, the major effect of Wnt ligand binding to its receptor is the stabilization of cytoplasmic beta-catenin through inhibition of the bea-catenin degradation complex. Beta-catenin is then free to enter the nucleus and activate Wnt-regulated genes through its interaction with TCF (T-cell factor) family transcription factors and concomitant recruitment of coactivators. Planar cell polarity (PCP) signaling leads to the activation of the small GTPases RHOA (RAS homologue gene-family member A) and RAC1, which activate the stress kinase JNK (Jun N-terminal kinase) and ROCK (RHO-associated coiled-coil-containing protein kinase 1) and leads to remodelling of the cytoskeleton and changes in cell adhesion and motility. WNT-Ca2+ signalling is mediated through G proteins and phospholipases and leads to transient increases in cytoplasmic free calcium that subsequently activate the kinase PKC (protein kinase C) and CAMKII (calcium calmodulin mediated kinase II) and the phosphatase calcineurin.

Interactions and regulation (reference wiring, genes placed by orthology)
Key: -> activation, -| inhibition, => induced expression, =| repressed expression, --- binding, -+- dissociation, ..> indirect effect, -/- lost interaction, ... state change.
RSPO1/RSPO2/RSPO3 is linked to LGR4/LGR5/LGR6 (relation type not given)
RSPO1/RSPO2/RSPO3 -| RNF43; ZNRF3
ZNRF3 -| FZD2 group (FZD2, FZD3, FZD4, FZD8, FZD5, FZD6, FZD1, FZD7, FZD10, FZD9)
FZD2 group ..> DVL3/DVL2/DVL1
DVL3/DVL2/DVL1 -| GSK3B
DVL3/DVL2/DVL1 --- CSNK2A2 group (CSNK2A2, CSNK2A1, CSNK2B, 138282998 [CSNK2A])
GSK3B --- 138282678 [FRAT2]
GSK3B -| CTNNB1 (phosphorylation)
138282678 [FRAT2] --- DVL3/DVL2/DVL1
CTNNB1 -> TCF7/TCF7L2
TCF7/TCF7L2 => MYC; JUN; FOSL1; CCND1 group (CCND1, CCND2, CCND3, 138246354 [CCND1]); PPARD; 138249229 [MMP7]
RNF43 -| FZD2 group
PORCN -> WNT2 group (WNT2, WNT2B, WNT3, WNT5A, WNT5B, WNT6, WNT7A, WNT7B, WNT9A, WNT9B, WNT10A, WNT10B, WNT11, WNT16, WNT1, 138247204 [WNT4], 138260878 [WNT7], 138261182 [WNT11])
WNT2 group -> FZD2 group; LRP5/LRP6
LRP5/LRP6 --- FZD2 group
DAND5/CER1 -| WNT2 group
NOTUM -| WNT2 group
SERPINF1 -| LRP5/LRP6
SFRP1 group (SFRP1, SFRP2, SFRP4, SFRP5, 138249725 [SFRP2]) -| WNT2 group; FZD2 group
PRKACB/138292875 [PKA] --- PSEN1
PRKACB/138292875 [PKA] -| GSK3B
PRKACB/138292875 [PKA] phosphorylates CTNNB1
PSEN1 -> CTNNB1
CSNK1A1 --- AXIN1/AXIN2/138246246 [AXIN2]; CTNNB1
AXIN1/AXIN2/138246246 [AXIN2] --- CSNK1E; DVL3/DVL2/DVL1; GSK3B; APC2/APC; CTNNB1
APC2/APC --- CTNNB1; DVL3/DVL2/DVL1
LZTS2 -| CTNNB1
MAP3K7 phosphorylates NLK/138304238 [NLK]
NLK/138304238 [NLK] -| TCF7/TCF7L2 (phosphorylation)
CHD8 -| CTNNB1
RUVBL1 --- TCF7/TCF7L2; CTNNB1
SMAD4/138268449 [SMAD4] -> TCF7/TCF7L2
CREBBP/EP300 --- TCF7/TCF7L2
DKK1/DKK2 -| LRP5/LRP6
SOST -| LRP5/LRP6
BAMBI -> LRP5/LRP6; FZD2 group (binding/association)
BAMBI -> DVL3/DVL2/DVL1
APCDD1/APCDD1L -| WNT2 group; LRP5/LRP6
NKD1 -> DVL3/DVL2/DVL1
NKD1 -| DVL3/DVL2/DVL1
DVL3/DVL2/DVL1 ..> RAC1 group (RAC1, 138292652 [RAC1], 138293862 [RAC1], 138292651 [RAC2])
DVL3/DVL2/DVL1 --- VANGL1/VANGL2; PRICKLE2 group (PRICKLE2, PRICKLE3, PRICKLE1, PRICKLE4)
PRICKLE2 group --- VANGL1/VANGL2
RAC1 group -> MAPK10/MAPK8
TP53 ..> SIAH1
SIAH1 --- CACYBP; CTNNB1
CACYBP --- SKP1
SKP1 --- TBL1XR1/138250278 [TBL1]
TBL1XR1/138250278 [TBL1] --- APC2/APC
TBL1XR1/138250278 [TBL1] ubiquitinates CTNNB1
APC2/APC --- SKP1
FBXW11/BTRC ubiquitinates CTNNB1
FBXW11/BTRC --- SKP1
SKP1 --- CUL1
CUL1 --- RBX1
CTNNBIP1 -| CTNNB1
MCC -| CCAR2
CCAR2 -| SIRT1
SIRT1 -| CTNNB1
CTBP1/CTBP2/138304418 [CTBP] -| TCF7/TCF7L2
138267434 [GRO] -| TCF7/TCF7L2
CTNND2 -| TCF7/TCF7L2
RHOA/138260963 [RHOA]/138299947 [RHOA] ..> MAPK10/MAPK8
RHOA/138260963 [RHOA]/138299947 [RHOA] -+- DAAM1/DAAM2
RHOA/138260963 [RHOA]/138299947 [RHOA] -> ROCK2
DAAM1/DAAM2 --- DVL3/DVL2/DVL1
WNT11/138261182 [WNT11] -> FZD2 group
FZD2 group --- GPC4; ROR1/ROR2; RYK
INVS --- DVL3/DVL2/DVL1
WNT5A/WNT5B -> FZD2 group
FZD2 group ..> PLCB3 group (PLCB3, PLCB2, PLCB4, PLCB1)
PLCB3 group is linked to CAMK2A/CAMK2B/CAMK2D, PPP3CC group (PPP3CC, PPP3CA, PPP3CB, PPP3R1) and PRKCA/PRKCB/PRKCG via Calcium cation
PPP3CC group dephosphorylates NFATC1 group (NFATC1, NFATC2, NFATC3, NFATC4)

Genes
PORCN (138260976): O-palmitoleoyl transferase [K00181; EC 2.3.1.250]
WNT2 (138288538): wingless-type MMTV integration site family, member 2 [K00182]
WNT2B (138299941): wingless-type MMTV integration site family, member 2 [K00182]
WNT3 (138299589): proto-oncogene Wnt-3 [K00312]
138247204: protein Wnt-4-like [K00408]
WNT5A (138259039): wingless-type MMTV integration site family, member 5 [K00444]
WNT5B (138287561): wingless-type MMTV integration site family, member 5 [K00444]
WNT6 (138286656): wingless-type MMTV integration site family, member 6 [K00445]
WNT7A (138259011): wingless-type MMTV integration site family, member 7 [K00572]
138260878: wingless-type MMTV integration site family, member 7 [K00572]
WNT7B (138287644): wingless-type MMTV integration site family, member 7 [K00572]
WNT9A (138261701): wingless-type MMTV integration site family, member 9 [K01064]
WNT9B (138299591): wingless-type MMTV integration site family, member 9 [K01064]
WNT10A (138286657): wingless-type MMTV integration site family, member 10 [K01357]
WNT10B (138292107): wingless-type MMTV integration site family, member 10 [K01357]
WNT11 (138249789): wingless-type MMTV integration site family, member 11 [K01384]
138261182: wingless-type MMTV integration site family, member 11 [K01384]
138249229: matrilysin-like isoform X1 [K01397; EC 3.4.24.23]
WNT16 (138288337): wingless-type MMTV integration site family, member 16 [K01558]
DAND5 (138293003): cerberus 1 [K01645]
CER1 (138300014): cerberus 1 [K01645]
APC2 (138267463): (RefSeq) adenomatous polyposis coli protein 2 isoform X1 [K02085]
APC (138286005): (RefSeq) adenomatous polyposis coli protein isoform X1 [K02085]
CTNNB1 (138261918): catenin beta 1 [K02105]
AXIN1 (138261572): axin 1 [K02157]
DKK1 (138300473): dickkopf 1/2/4 [K02165]
DKK2 (138301094): dickkopf 1/2/4 [K02165]
SFRP1 (138265925): secreted frizzled-related protein 1 [K02166]
138249725: secreted frizzled-related protein 2 [K02176]
SFRP2 (138303603): secreted frizzled-related protein 2 [K02176]
SFRP4 (138266894): secreted frizzled-related protein 4 [K02185]
SFRP5 (138300361): (RefSeq) secreted frizzled-related protein 5 [K02222]
FZD2 (138299560): frizzled 2 [K02235]
FZD3 (138295459): frizzled 3 [K02329]
DVL3 (138265317): segment polarity protein dishevelled [K02353]
DVL2 (138266841): segment polarity protein dishevelled [K02353]
DVL1 (138301040): segment polarity protein dishevelled [K02353]
FZD4 (138249841): frizzled 4 [K02354]
FZD8 (138261812): frizzled 5/8 [K02375]
FZD5 (138285695): frizzled 5/8 [K02375]
FZD6 (138282735): frizzled 6 [K02376]
FZD1 (138261993): frizzled 1/7 [K02432]
FZD7 (138285731): frizzled 1/7 [K02432]
TCF7 (138245534): transcription factor 7 [K02620]
PRKCA (138245885): classical protein kinase C alpha type [K02677; EC 2.7.11.13]
FZD10 (138266500): frizzled 9/10 [K02842]
FZD9 (138286482): frizzled 9/10 [K02842]
LRP5 (138284357): low density lipoprotein receptor-related protein 5/6 [K03068]
LRP6 (138287533): low density lipoprotein receptor-related protein 5/6 [K03068]
GSK3B (138248789): (RefSeq) glycogen synthase kinase-3 beta isoform X1 [K03083; EC 2.7.11.26]
SKP1 (138245535): (RefSeq) S-phase kinase-associated protein 1 [K03094]
138282678: frequently rearranged in advanced T-cell lymphomas 2 [K03096]
CSNK2A2 (138268066): casein kinase II subunit alpha [K03097; EC 2.7.11.1]
138282998: casein kinase II subunit alpha [K03097; EC 2.7.11.1]
CSNK2A1 (138303845): casein kinase II subunit alpha [K03097; EC 2.7.11.1]
CSNK2B (138259636): (RefSeq) LOW QUALITY PROTEIN: casein kinase II subunit beta [K03115]
WNT1 (138292106): wingless-type MMTV integration site family, member 1 [K03209]
NKD1 (138267481): (RefSeq) protein naked cuticle homolog 1 isoform X1 [K03213]
CUL1 (138282566): cullin 1 [K03347]
FBXW11 (138245600): (RefSeq) F-box/WD repeat-containing protein 11 isoform X1 [K03362]
BTRC (138300324): (RefSeq) F-box/WD repeat-containing protein 1A isoform X1 [K03362]
RBX1 (138292504): E3 ubiquitin-protein ligase RBX1 [K03868; EC 2.3.2.32]
LGR5 (138287688): leucine-rich repeat-containing G protein-coupled receptor 5 [K04308]
LGR4 (138283836): leucine-rich repeat-containing G protein-coupled receptor 4 [K04309]
138292875: cAMP-dependent protein kinase catalytic subunit alpha isoform X1 [K04345; EC 2.7.11.11]
PRKACB (138293153): (RefSeq) cAMP-dependent protein kinase catalytic subunit beta isoform X1 [K04345; EC 2.7.11.11]
PPP3CC (138265887): serine/threonine-protein phosphatase 2B catalytic subunit [K04348; EC 3.1.3.16]
PPP3CA (138290040): serine/threonine-protein phosphatase 2B catalytic subunit [K04348; EC 3.1.3.16]
PPP3CB (138300735): serine/threonine-protein phosphatase 2B catalytic subunit [K04348; EC 3.1.3.16]
MYC (138282821): Myc proto-oncogene protein [K04377]
AXIN2 (138245881): (RefSeq) axin-2 [K04385]
138246246: axin-related protein-like [K04385]
RAC1 (138261401): (RefSeq) ras-related C3 botulinum toxin substrate 1 isoform X1 [K04392]
138292652: ras-related C3 botulinum toxin substrate 1-like [K04392]
138293862: ras-related C3 botulinum toxin substrate 1-like [K04392]
MAP3K7 (138296410): mitogen-activated protein kinase kinase kinase 7 [K04427; EC 2.7.11.25]
MAPK10 (138296740): mitogen-activated protein kinase 8/9/10 (c-Jun N-terminal kinase) [K04440; EC 2.7.11.24]
MAPK8 (138300954): mitogen-activated protein kinase 8/9/10 (c-Jun N-terminal kinase) [K04440; EC 2.7.11.24]
NFATC1 (138282360): nuclear factor of activated T-cells, cytoplasmic 1 [K04446]
JUN (138293379): transcription factor AP-1 [K04448]
TP53 (138268754): (RefSeq) cellular tumor antigen p53 isoform X1 [K04451]
NLK (138286574): nemo like kinase [K04468; EC 2.7.11.24]
138304238: nemo like kinase [K04468; EC 2.7.11.24]
TCF7L2 (138300245): transcription factor 7-like 2 [K04491]
CTNNBIP1 (138301085): beta-catenin-interacting protein 1 (inhibitor of beta-catenin and Tcf-4) [K04493]
CHD8 (138299744): (RefSeq) chromodomain-helicase-DNA-binding protein 8 isoform X1 [K04494; EC 5.6.2.-]
CTBP1 (138249876): C-terminal binding protein [K04496; EC 1.1.1.428]
CTBP2 (138300158): C-terminal binding protein [K04496; EC 1.1.1.428]
138304418: C-terminal binding protein [K04496; EC 1.1.1.428]
138267434: transducin-like enhancer protein 1 isoform X1 [K04497]
CREBBP (138261480): (RefSeq) CREB-binding protein [K04498; EC 2.3.1.48]
EP300 (138292503): (RefSeq) histone acetyltransferase p300 isoform X1 [K04498; EC 2.3.1.48]
RUVBL1 (138258920): (RefSeq) ruvB-like 1 [K04499; EC 5.6.2.4]
138268449: mothers against decapentaplegic homolog 4 [K04501]
SMAD4 (138279131): mothers against decapentaplegic homolog 4 [K04501]
FOSL1 (138259986): fos-like antigen 1 [K04502]
138246354: G1/S-specific cyclin-D1 [K04503]
CCND1 (138283798): G1/S-specific cyclin-D1 [K04503]
PPARD (138300004): peroxisome proliferator-activated receptor delta [K04504]
PSEN1 (138260440): (RefSeq) presenilin-1 [K04505; EC 3.4.23.-]
SIAH1 (138268315): E3 ubiquitin-protein ligase SIAH1 [K04506; EC 2.3.2.27]
CACYBP (138292801): calcyclin binding protein [K04507]
138250278: F-box-like/WD repeat-containing protein TBL1X [K04508]
TBL1XR1 (138265389): (RefSeq) F-box-like/WD repeat-containing protein TBL1XR1 isoform X1 [K04508]
VANGL1 (138248950): vang-like [K04510]
VANGL2 (138268355): vang-like [K04510]
PRICKLE2 (138259063): prickle [K04511]
PRICKLE3 (138260872): prickle [K04511]
PRICKLE1 (138287884): prickle [K04511]
PRICKLE4 (138299819): prickle [K04511]
DAAM1 (138259354): dishevelled associated activator of morphogenesis [K04512]
DAAM2 (138296854): dishevelled associated activator of morphogenesis [K04512]
RHOA (138259251): (RefSeq) transforming protein RhoA isoform X1 [K04513]
138260963: transforming protein RhoA-like [K04513]
138299947: rho-related GTP-binding protein RhoA-D [K04513]
CAMK2A (138245703): calcium/calmodulin-dependent protein kinase (CaM kinase) II [K04515; EC 2.7.11.17]
CAMK2B (138266010): calcium/calmodulin-dependent protein kinase (CaM kinase) II [K04515; EC 2.7.11.17]
CAMK2D (138301439): calcium/calmodulin-dependent protein kinase (CaM kinase) II [K04515; EC 2.7.11.17]
CELSR1 (138288293): (RefSeq) cadherin EGF LAG seven-pass G-type receptor 1 isoform X1 [K04600]
CELSR2 (138300043): (RefSeq) cadherin EGF LAG seven-pass G-type receptor 2 isoform X1 [K04601]
CELSR3 (138258903): (RefSeq) cadherin EGF LAG seven-pass G-type receptor 3 [K04602]
ROR1 (138293344): receptor tyrosine kinase-like orphan receptor 1 [K05122; EC 2.7.10.1]
ROR2 (138287028): receptor tyrosine kinase-like orphan receptor 2 [K05123; EC 2.7.10.1]
RYK (138265667): RYK receptor-like tyrosine kinase [K05128; EC 2.7.10.1]
PLCB3 (138259923): phosphatidylinositol phospholipase C, beta [K05858; EC 3.1.4.11]
PLCB2 (138260267): phosphatidylinositol phospholipase C, beta [K05858; EC 3.1.4.11]
PLCB4 (138295690): phosphatidylinositol phospholipase C, beta [K05858; EC 3.1.4.11]
PLCB1 (138295692): phosphatidylinositol phospholipase C, beta [K05858; EC 3.1.4.11]
PPP3R1 (138295767): serine/threonine-protein phosphatase 2B regulatory subunit [K06268]
138292651: ras-related C3 botulinum toxin substrate 2 [K07860]
GPC4 (138264103): glypican 4 [K08110]
LGR6 (138300065): leucine-rich repeat-containing G protein-coupled receptor 6 [K08399]
CSNK1A1 (138304495): casein kinase 1, alpha [K08957; EC 2.7.11.1]
CSNK1E (138292621): (RefSeq) casein kinase I isoform X1 [K08960; EC 2.7.11.1]
CCND2 (138287713): G1/S-specific cyclin-D2 [K10151]
CCND3 (138299825): G1/S-specific cyclin-D3 [K10152]
BAMBI (138261833): BMP and activin membrane-bound inhibitor [K10162]
SIRT1 (138300757): (RefSeq) NAD-dependent protein deacetylase sirtuin-1 [K11411; EC 2.3.1.286]
RNF43 (138286510): E3 ubiquitin-protein ligase RNF43 [K15694; EC 2.3.2.27]
ZNRF3 (138266090): E3 ubiquitin-protein ligase ZNRF3 [K16273; EC 2.3.2.27]
SOST (138299502): sclerostin [K16834]
NFATC2 (138304001): nuclear factor of activated T-cells, cytoplasmic 2 [K17332]
NFATC3 (138267344): nuclear factor of activated T-cells, cytoplasmic 3 [K17333]
NFATC4 (138299752): nuclear factor of activated T-cells, cytoplasmic 4 [K17334]
ROCK2 (138296625): (RefSeq) rho-associated protein kinase 2 [K17388; EC 2.7.11.39]
RSPO1 (138284749): R-spondin 1 [K19471]
SERPINF1 (138285769): (RefSeq) pigment epithelium-derived factor [K19614]
INVS (138299169): inversin [K19626]
PRKCB (138261074): classical protein kinase C beta type [K19662; EC 2.7.11.13]
PRKCG (138246251): classical protein kinase C gamma type [K19663; EC 2.7.11.13]
NOTUM (138261362): O-palmitoleoyl-L-serine hydrolase [K19882; EC 3.1.1.98]
ANKRD6 (138296405): (RefSeq) ankyrin repeat domain-containing protein 6 isoform X1 [K21435]
CCN4 (138282837): CCN family member 4 [K22471]
RSPO2 (138282750): R-spondin 2 [K23097]
RSPO3 (138296054): R-spondin 3 [K23098]
CBY1 (138292612): protein chibby 1 [K23402]
CTNND2 (138281976): catenin delta-2 [K23491]
SMAD3 (138284283): mothers against decapentaplegic homolog 3 [K23605]
CCDC88C (138260055): protein Daple [K25811]
APCDD1 (138267497): protein APCDD1 [K25812]
APCDD1L (138303904): protein APCDD1 [K25812]
CCAR2 (138265892): (RefSeq) cell cycle and apoptosis regulator protein 2 isoform X1 [K25816]
LZTS2 (138300313): leucine zipper putative tumor suppressor 2 [K26471]
MCC (138286190): colorectal mutant cancer protein [K26734]
